L-cysteine biosynthesis in Oxalobacter formigenes OXCC13

Class: Amino-acid biosynthesis. Proteins placed by automatic annotation (unreviewed entries).

Sub-pathway: L-cysteine from L-serine
Step 2 of 2: cysteine synthase (EC 2.5.1.47). Genes: cysK (OFBG_00527, C3X8H3)
  O-acetyl-L-serine + hydrogen sulfide = L-cysteine + acetate [RHEA:14829]

Not placed at a step:
Other members. Genes: OFBG_01580 (C3XBH6)
